One subsystem of KBase model GCF_000145295.1, a genome-scale metabolic model of Methanothermobacter marburgensis str. Marburg: 3 reactions.
The model file names no subsystems; reactions are grouped by the subsystem or pathway that their identifiers have in BiGG, VMH, KEGG or MetaCyc, so a group may be only a fragment of its pathway.

1. 5,6,7,8-Tetrahydrofolate:NADP+ oxidoreductase, EC 1.5.1.3
   NADPH + H+ + Dihydrofolate => NADP + Tetrahydrofolate  (cytosol)
   KEGG R00939

2. 10-formyltetrahydrofolate:NADP+ oxidoreductase, EC 1.5.1.6
   NADPH + CO2 + H+ + Tetrahydrofolate => H2O + NADP + 10-Formyltetrahydrofolate  (cytosol)
   KEGG R00941

3. 5-methyltetrahydrofolate:NAD+ oxidoreductase, EC 1.5.1.20
   NADH + H+ + 5-10-Methylenetetrahydrofolate => NAD + 5-Methyltetrahydrofolate  (cytosol)
   KEGG R07168

Subsystem: One carbon pool by folate